Organism: Cytobacillus firmus. Proteins placed by automatic annotation (unreviewed entries).

Member: glucose-1-phosphate adenylyltransferase (EC 2.7.7.27). Genes: glgC (DFO70_12640, A0A366JKP3)
  alpha-D-glucose 1-phosphate + ATP + H(+) = ADP-alpha-D-glucose + diphosphate [RHEA:12120]
Member: starch synthase (EC 2.4.1.21). Genes: glgA (DFO70_12638, A0A366JHG5)
  [(1->4)-alpha-D-glucosyl](n) + ADP-alpha-D-glucose = [(1->4)-alpha-D-glucosyl](n+1) + ADP + H(+) [RHEA:18189]
Other members. Genes: glgB (DFO70_12641, A0A366JIU3)

Pathway: glycogen biosynthesis (glycan biosynthesis) in Cytobacillus firmus.
